Organism: Leptospira fainei serovar Hurstbridge str. BUT 6. Proteins placed by automatic annotation (unreviewed entries).

Sub-pathway: L-isoleucine from 2-oxobutanoate
Step 1 of 4: acetolactate synthase (EC 2.2.1.6). Genes: ilvB_2 (LEP1GSC058_2548, S3VB87), ilvB_1 (LEP1GSC058_0663, S3VGR4), ilvN (LEP1GSC058_0662, S3VHY8)
  2 pyruvate + H(+) = (2S)-2-acetolactate + CO2 [RHEA:25249]
Step 2 of 4: ketol-acid reductoisomerase (NADP(+)) (EC 1.1.1.86); ketol-acid reductoisomerase [NAD(P)(+)] (EC 1.1.1.383). Genes: ilvC (LEP1GSC058_3488, S3UY36)
  (2R)-2,3-dihydroxy-3-methylbutanoate + NADP(+) = (2S)-2-acetolactate + NADPH + H(+) [RHEA:22068]
  (2R,3R)-2,3-dihydroxy-3-methylpentanoate + NADP(+) = (S)-2-ethyl-2-hydroxy-3-oxobutanoate + NADPH + H(+) [RHEA:13493]
Step 3 of 4: dihydroxy-acid dehydratase (EC 4.2.1.9). Genes: ilvD (LEP1GSC058_3812, S3V9Y9)
  (2R)-2,3-dihydroxy-3-methylbutanoate = 3-methyl-2-oxobutanoate + H2O [RHEA:24809]
  (2R,3R)-2,3-dihydroxy-3-methylpentanoate = (S)-3-methyl-2-oxopentanoate + H2O [RHEA:27694]
Step 4 of 4: branched-chain-amino-acid transaminase (EC 2.6.1.42). Genes: ilvE (LEP1GSC058_3407, S3UYJ7)
  L-isoleucine + 2-oxoglutarate = (S)-3-methyl-2-oxopentanoate + L-glutamate [RHEA:24801]
  L-leucine + 2-oxoglutarate = 4-methyl-2-oxopentanoate + L-glutamate [RHEA:18321]
  L-valine + 2-oxoglutarate = 3-methyl-2-oxobutanoate + L-glutamate [RHEA:24813]

Pathway: L-isoleucine biosynthesis (amino-acid biosynthesis) in Leptospira fainei serovar Hurstbridge str. BUT 6.
